Organism: Saccharum spontaneum
Source: MapMan bin assignment (PLAZA 5.0)

Genes assigned to this bin (11):
Sspon.01G0038190-1B, Sspon.01G0038190-2D, Sspon.03G0003680-1A, Sspon.03G0003680-2D, Sspon.03G0040100-1C, Sspon.03G0040100-2D, Sspon.05G0010100-1A, Sspon.05G0010100-2B, Sspon.05G0010100-3C, Sspon.07G0005350-1A, Sspon.07G0005350-2B

MapMan bin: Vesicle trafficking > Golgi-ER retrograde trafficking > protein cargo receptor activities > cargo receptor (ERV-A)
Identifier: 22.2.2.1
Parent bin: Vesicle trafficking > Golgi-ER retrograde trafficking > protein cargo receptor activities
